Ethanolamine degradation in Pseudomonas rhizosphaerae

Class: Amine and polyamine degradation. Proteins placed by automatic annotation (unreviewed entries).

Member: ethanolamine ammonia-lyase (EC 4.3.1.7). Genes: eutC (LT40_09740, A0A089YML7), eutB (LT40_09735, A0A089YTD2)
  ethanolamine = acetaldehyde + NH4(+) [RHEA:15313]
